Organism: Olea europaea var. sylvestris

Inferred computationally, by protein orthology, from the curated rice pathway; names of forms and residue numbers follow that pathway's proteins.

Steps (the source gives no order):

(1) isochorismate synthase, plastid
Inputs: CRSM
Outputs: isochorismate
Location: plastid stroma
Enzyme or catalyst: Homologues of isochorismate synthase 1 (LOC_OS09G19734.1), isochorismate synthase activity (EC 5.4.4.2)
Where:
  CRSM = chorismic acid
  isochorismate = isochorismic acid
  Homologues of isochorismate synthase 1 (LOC_OS09G19734.1) = any of OE9A047471, OE9A072181, OE9A046306, OE9A093409, OE9A035343, OE9A021769, OE9A089968, OE9A090345, OE9A041530, OE9A105163, OE9A089535, OE9A114577, OE9A092144

(2) 4-(2'-carboxyphenyl)-4-oxobutyryl-CoA->coenzyme A+1,4-dihydroxy-2-naphthoate
Inputs: 4-(2'-carboxyphenyl)-4-oxobutyryl-CoA [cytoplasm]
Outputs: CoA-SH [plastid stroma] + 1,4-dihydroxy-2-naphthoate [plastid stroma]
Enzyme or catalyst: OE9A065104 [plastid stroma]
Where:
  CoA-SH = coenzyme A(4-)
  1,4-dihydroxy-2-naphthoate = 1,4-dihydroxy-2-naphthoic acid

Participating genes (14): OE9A021769, OE9A035343, OE9A041530, OE9A046306, OE9A047471, OE9A065104, OE9A072181, OE9A089535, OE9A089968, OE9A090345, OE9A092144, OE9A093409, OE9A105163, OE9A114577

Pathway: Phylloquinone biosynthesis
Plant Reactome R-OES-1119498; GO: phylloquinone biosynthetic process (GO:0042372)

Parent pathway: Cofactor biosyntheses